L-phenylalanine biosynthesis in Thioploca ingrica

Class: Amino-acid biosynthesis. Proteins placed by automatic annotation (unreviewed entries).

Sub-pathway: phenylpyruvate from prephenate
Step 1 of 1: prephenate dehydratase (EC 4.2.1.51); chorismate mutase (EC 5.4.99.5). Genes: THII_3387 (A0A090AJM9)
  prephenate + H(+) = 3-phenylpyruvate + CO2 + H2O [RHEA:21648]
  chorismate = prephenate [RHEA:13897]
